Proline biosynthesis in Zhouia spongiae HN-Y44

Genome GCF_022760175.1 (Bacteroidota); 3 of 4 orthologous groups present.

- ProB, Glutamate 5-kinase (COG0263; EC 2.7.2.11): MQE36_RS14050 (WP_242936607.1, 257 aa)
- ProA, Gamma-glutamyl phosphate reductase (COG0014; EC 1.2.1.41): MQE36_RS14045 (WP_242936606.1, 399 aa)
- ProC, Pyrroline-5-carboxylate reductase (COG0345; EC 1.5.1.2): MQE36_RS14055 (WP_242936608.1, 266 aa), MQE36_RS15575 (WP_242936892.1, 263 aa)
Not found in this genome: OCDMu (COG2423)
